Isopentenyl diphosphate biosynthesis via DXP pathway in Ruminiclostridium cellobioparum subsp. termitidis CT1112

Class: Isoprenoid biosynthesis. Proteins placed by automatic annotation (unreviewed entries).

Sub-pathway: isopentenyl diphosphate from 1-deoxy-D-xylulose 5-phosphate
Step 1 of 6: 1-deoxy-D-xylulose-5-phosphate reductoisomerase (EC 1.1.1.267). Genes: dxr (CTER_3604, S0FQH4)
  2-C-methyl-D-erythritol 4-phosphate + NADP(+) = 1-deoxy-D-xylulose 5-phosphate + NADPH + H(+) [RHEA:13717]
Step 2 of 6: 2-C-methyl-D-erythritol 4-phosphate cytidylyltransferase (EC 2.7.7.60). Genes: ispD (CTER_3240, S0FL19)
  2-C-methyl-D-erythritol 4-phosphate + CTP + H(+) = 4-CDP-2-C-methyl-D-erythritol + diphosphate [RHEA:13429]
Step 3 of 6: 4-(cytidine 5'-diphospho)-2-C-methyl-D-erythritol kinase (EC 2.7.1.148). Genes: ispE (CTER_1016, S0FMA1)
  4-CDP-2-C-methyl-D-erythritol + ATP = 4-CDP-2-C-methyl-D-erythritol 2-phosphate + ADP + H(+) [RHEA:18437]
Step 4 of 6: 2-C-methyl-D-erythritol 2,4-cyclodiphosphate synthase (EC 4.6.1.12). Genes: CTER_3239 (S0FR86)
  4-CDP-2-C-methyl-D-erythritol 2-phosphate = 2-C-methyl-D-erythritol 2,4-cyclic diphosphate + CMP [RHEA:23864]
Step 5 of 6: (E)-4-hydroxy-3-methylbut-2-enyl-diphosphate synthase (flavodoxin) (EC 1.17.7.3). Genes: ispG (CTER_3602, S0FQI3)
  (2E)-4-hydroxy-3-methylbut-2-enyl diphosphate + oxidized [flavodoxin] + H2O + 2 H(+) = 2-C-methyl-D-erythritol 2,4-cyclic diphosphate + reduced [flavodoxin] [RHEA:43604]
Step 6 of 6: 4-hydroxy-3-methylbut-2-enyl diphosphate reductase (EC 1.17.7.4). Genes: ispH (CTER_0722, S0FMU4)
  isopentenyl diphosphate + 2 oxidized [2Fe-2S]-[ferredoxin] + H2O = (2E)-4-hydroxy-3-methylbut-2-enyl diphosphate + 2 reduced [2Fe-2S]-[ferredoxin] + 2 H(+) [RHEA:24488]
  dimethylallyl diphosphate + 2 oxidized [2Fe-2S]-[ferredoxin] + H2O = (2E)-4-hydroxy-3-methylbut-2-enyl diphosphate + 2 reduced [2Fe-2S]-[ferredoxin] + 2 H(+) [RHEA:24825]
